Rad54l
Organism: Mus musculus (translated from human by orthology)
Identifier: P70270
Protein name: DNA repair and recombination protein RAD54-like

Regulation collected from pathway and interaction resources:
1. E2f4 (Transcription factor E2F4) activates Rad54l [ACSN, SPIKE; PMID 15782160, 18319725]
2. Nek1 (Serine/threonine-protein kinase Nek1) acts on Rad54l [PhosphoSite, SPIKE; PMID 27264870, 14690447]
3. Cdk2 (Cyclin-dependent kinase 2) inhibits Rad54l [PhosphoSite, SIGNOR; PMID 29295984]
4. Myc (Myc proto-oncogene protein) activates Rad54l [SPIKE; PMID 17093053]
5. Transcription factors without a cited paper, each regulates transcription of Rad54l: E2f4 [ENCODE-proximal, PAZAR, ReMap, RegNetwork, TRED, DoRothEA confidence A]
6. Phosphorylation at Thr31 by Cdk2 [PhosphoSite]
7. Phosphorylation at Ser49 by Cdk2 [PhosphoSite, SIGNOR; PMID 29295984]
8. Phosphorylation at Ser572 by Nek1 [PhosphoSite]
9. Binding partners, no direction known: Ntaq1 [HINT, IntAct; PMID 33961781, 25416956]; Tnks2 [ELM, LMPID, Lit-BM-17; PMID 22153077]